# Histidine metabolism - Raphidiopsis curvata
KEGG pathway rcs00340
Organism: Raphidiopsis curvata (Prokaryotes > Bacteria > Cyanobacteriota > Raphidiopsis)
Genes are placed on KEGG's reference pathway by orthology. The organism may not use every step.
Class: Metabolism > Amino acid metabolism

Histidine biosynthesis, PRPP => histidine (module M00026, partly present)
(1) 5-Phospho-alpha-D-ribose 1-diphosphate <=> 1-(5-Phospho-D-ribosyl)-ATP. 1-(5-Phospho-D-ribosyl)-ATP + Diphosphate <=> ATP + 5-Phospho-alpha-D-ribose 1-diphosphate (R01071, EC 2.4.2.17). Catalysed by ATP phosphoribosyltransferase: NIES932_01550; ATP phosphoribosyltransferase regulatory subunit: NIES932_30040.
(2) 1-(5-Phospho-D-ribosyl)-ATP => Phosphoribosyl-AMP. 1-(5-Phospho-D-ribosyl)-ATP + H2O <=> Phosphoribosyl-AMP + Diphosphate (R04035, EC 3.6.1.31). Catalysed by phosphoribosyl-AMP cyclohydrolase / phosphoribosyl-ATP pyrophosphohydrolase: NIES932_00020.
(3) Phosphoribosyl-AMP => 5-(5-Phospho-D-ribosylaminoformimino)-1-(5-phosphoribosyl)-imidazole-4-carboxamide. Phosphoribosyl-AMP + H2O <=> 5-(5-Phospho-D-ribosylaminoformimino)-1-(5-phosphoribosyl)-imidazole-4-carboxamide (R04037, EC 3.5.4.19). Catalysed by phosphoribosyl-AMP cyclohydrolase / phosphoribosyl-ATP pyrophosphohydrolase: NIES932_00020.
(4) 5-(5-Phospho-D-ribosylaminoformimino)-1-(5-phosphoribosyl)-imidazole-4-carboxamide <=> N-(5'-Phospho-D-1'-ribulosylformimino)-5-amino-1-(5''-phospho-D-ribosyl)-4-imidazolecarboxamide (R04640, EC 5.3.1.16). Catalysed by phosphoribosylformimino-5-aminoimidazole carboxamide ribotide isomerase: NIES932_28830.
(5) N-(5'-Phospho-D-1'-ribulosylformimino)-5-amino-1-(5''-phospho-D-ribosyl)-4-imidazolecarboxamide => D-erythro-1-(Imidazol-4-yl)glycerol 3-phosphate. N-(5'-Phospho-D-1'-ribulosylformimino)-5-amino-1-(5''-phospho-D-ribosyl)-4-imidazolecarboxamide + L-Glutamine <=> D-erythro-1-(Imidazol-4-yl)glycerol 3-phosphate + 1-(5'-Phosphoribosyl)-5-amino-4-imidazolecarboxamide + L-Glutamate (R04558, EC 4.3.2.10). Catalysed by imidazole glycerol-phosphate synthase subunit HisF: NIES932_15670; imidazole glycerol-phosphate synthase subunit HisH: NIES932_06650.
(6) D-erythro-1-(Imidazol-4-yl)glycerol 3-phosphate => 3-(Imidazol-4-yl)-2-oxopropyl phosphate. D-erythro-1-(Imidazol-4-yl)glycerol 3-phosphate <=> 3-(Imidazol-4-yl)-2-oxopropyl phosphate + H2O (R03457, EC 4.2.1.19). Catalysed by imidazoleglycerol-phosphate dehydratase: NIES932_00470.
(7) 3-(Imidazol-4-yl)-2-oxopropyl phosphate <=> L-Histidinol phosphate. L-Histidinol phosphate + 2-Oxoglutarate <=> 3-(Imidazol-4-yl)-2-oxopropyl phosphate + L-Glutamate (R03243, EC 2.6.1.9). Catalysed by histidinol-phosphate aminotransferase: NIES932_29550.
(8) L-Histidinol phosphate => L-Histidinol. Reaction R03013. No gene is listed for this step.
(9) L-Histidinol => L-Histidinal. L-Histidinol + NAD+ <=> L-Histidinal + NADH + H+ (R03012, EC 1.1.1.23). Catalysed by histidinol dehydrogenase: NIES932_13140.
(10) L-Histidinal => L-Histidine. L-Histidinal + H2O + NAD+ <=> L-Histidine + NADH + H+ (R01163, EC 1.1.1.23). Catalysed by histidinol dehydrogenase: NIES932_13140.

Further reactions
L-Histidine => Hercynine. L-Histidine + 3 S-Adenosyl-L-methionine + H+ <=> Hercynine + 3 S-Adenosyl-L-homocysteine (R01169, EC 2.1.1.44). Catalysed by L-histidine Nalpha-methyltransferase: NIES932_31230.
Imidazole-4-acetaldehyde => Imidazole-4-acetate. Imidazole-4-acetaldehyde + NAD+ + H2O <=> Imidazole-4-acetate + NADH + H+ (R04065, EC 1.2.1.3). Catalysed by aldehyde dehydrogenase (NAD+): NIES932_20350.
N-Formyl-L-aspartate => L-Aspartate. N-Formyl-L-aspartate + H2O <=> Formate + L-Aspartate (R00526, EC 3.5.1.15). Catalysed by aspartoacylase: NIES932_14120.
